Heparin biosynthesis in Drosophila busckii

Class: Glycan metabolism. Proteins placed by automatic annotation (unreviewed entries).

Member: heparosan-N-sulfate-glucuronate 5-epimerase (EC 5.1.3.17). Genes: Dbus_chr2Rg1745 (A0A0M4E6L7)
  [heparosan-N-sulfate](n) = [heparan-N-sulfate](n) [RHEA:20197]
Other members. Genes: Dbus_chr3Lg394 (A0A0M4E8K9)
